AGORA2 Bacillus clausii KSM K16: Nucleotide salvage pathway
Organism: Bacillus clausii KSM K16
4 reactions and 4 genes.

1. Adenine Phosphoribosyltransferase, EC 2.4.2.7, 2.4.2.8
   Adenine + 5-Phospho-alpha-D-ribose 1-diphosphate -> AMP + Diphosphate  (cytosol)
   Genes: g.2880.peg.887
   Rhea 16612; KEGG R00190; MetaNetX MNXR95482

2. Guanine Phosphoribosyltransferase, EC 2.4.2.22, 2.4.2.7, 2.4.2.8
   Guanine + 5-Phospho-alpha-D-ribose 1-diphosphate -> GMP + Diphosphate  (cytosol)
   Genes: g.2880.peg.690
   Rhea 25427; KEGG R01229; MetaNetX MNXR100409

3. Hypoxanthine Phosphoribosyltransferase (Hypoxanthine), EC 2.4.2.8
   Hypoxanthine + 5-Phospho-alpha-D-ribose 1-diphosphate -> IMP + Diphosphate  (cytosol)
   Genes: g.2880.peg.690
   Rhea 17976; KEGG R01132; MetaNetX MNXR100752

4. uracil phosphoribosyltransferase, EC 2.4.2.9
   5-Phospho-alpha-D-ribose 1-diphosphate + uracil -> Diphosphate + UMP  (cytosol)
   Genes: (g.2880.peg.1830 or g.2880.peg.3763) and g.2880.peg.1830
   KEGG R00966; MetaNetX MNXR105142